Clusters of the STRING functional association network
Organism: Henriciella pelagia

Chaperone, and ATP-dependent peptidase activity: GCA_002088945_00479; GCA_002088945_00480; GCA_002088945_00481; GCA_002088945_00585; GCA_002088945_00586; GCA_002088945_00717; GCA_002088945_01119; GCA_002088945_02545; GCA_002088945_02546; GCA_002088945_02739; GCA_002088945_03278; GCA_002088945_03279; GCA_002088945_03281
Mixed, incl. Nucleoplasm, and Ketone catabolic process: GCA_002088945_00822; GCA_002088945_00823; GCA_002088945_00825; GCA_002088945_02808; GCA_002088945_02810; GCA_002088945_02813; GCA_002088945_02814
ATP-dependent protein folding chaperone, and ATPase regulator activity: GCA_002088945_00585; GCA_002088945_00586; GCA_002088945_00717; GCA_002088945_03278; GCA_002088945_03279; GCA_002088945_03281
Mostly uncharacterized, incl. 2-hydroxychromene-2-carboxylate isomerase activity, and Helix-turn-helix XRE-family like proteins: GCA_002088945_01229; GCA_002088945_01230; GCA_002088945_01231; GCA_002088945_01232; GCA_002088945_01585; GCA_002088945_01586; GCA_002088945_01587; GCA_002088945_01589; GCA_002088945_01590; GCA_002088945_01591; GCA_002088945_01792; GCA_002088945_01794
Mixed, incl. Helix-turn-helix XRE-family like proteins, and Thioesterase superfamily: GCA_002088945_01585; GCA_002088945_01586; GCA_002088945_01587; GCA_002088945_01589; GCA_002088945_01590; GCA_002088945_01591
Mixed, incl. Serine hydrolase activity, and Pectin catabolic process: GCA_002088945_01079; GCA_002088945_01080; GCA_002088945_01313; GCA_002088945_01314; GCA_002088945_01315; GCA_002088945_01977; GCA_002088945_03238; GCA_002088945_03239; GCA_002088945_03240; GCA_002088945_03241; GCA_002088945_03242; GCA_002088945_03244; GCA_002088945_03245; GCA_002088945_03246; GCA_002088945_03247; GCA_002088945_03248; GCA_002088945_03249; GCA_002088945_03250; GCA_002088945_03251; GCA_002088945_03252; GCA_002088945_03253; GCA_002088945_03254; GCA_002088945_03255; GCA_002088945_03257; GCA_002088945_03258
Mixed, incl. Serine hydrolase activity, and Pectin catabolic process: GCA_002088945_03238; GCA_002088945_03239; GCA_002088945_03240; GCA_002088945_03241; GCA_002088945_03242; GCA_002088945_03244; GCA_002088945_03245; GCA_002088945_03246; GCA_002088945_03247; GCA_002088945_03248; GCA_002088945_03249; GCA_002088945_03250; GCA_002088945_03251; GCA_002088945_03252; GCA_002088945_03253; GCA_002088945_03254; GCA_002088945_03255; GCA_002088945_03257; GCA_002088945_03258
Mostly uncharacterized, incl. Pectin catabolic process, and Peptidase family M20/M25/M40: GCA_002088945_03246; GCA_002088945_03247; GCA_002088945_03248; GCA_002088945_03249; GCA_002088945_03250; GCA_002088945_03251; GCA_002088945_03252; GCA_002088945_03253; GCA_002088945_03254; GCA_002088945_03255; GCA_002088945_03257; GCA_002088945_03258
Mixed, incl. Acetyltransferase (GNAT) family, and Serine hydrolase activity: GCA_002088945_03249; GCA_002088945_03250; GCA_002088945_03251; GCA_002088945_03252; GCA_002088945_03253; GCA_002088945_03254; GCA_002088945_03255
Mixed, incl. Aminomethyltransferase folate-binding domain, and Sulfur compound transport: GCA_002088945_03238; GCA_002088945_03239; GCA_002088945_03240; GCA_002088945_03241; GCA_002088945_03242
Mixed, incl. Nitrotoluene metabolic process, and SnoaL-like domain: GCA_002088945_01079; GCA_002088945_01080; GCA_002088945_01313; GCA_002088945_01314; GCA_002088945_01315; GCA_002088945_01977
Mixed, incl. Carboxylic acid transport, and Potassium ion transport: GCA_002088945_00127; GCA_002088945_00128; GCA_002088945_00498; GCA_002088945_00499; GCA_002088945_00502; GCA_002088945_00503; GCA_002088945_00504; GCA_002088945_00505; GCA_002088945_00506; GCA_002088945_00956; GCA_002088945_00974; GCA_002088945_00975; GCA_002088945_00976; GCA_002088945_01078; GCA_002088945_01249; GCA_002088945_01333; GCA_002088945_01334; GCA_002088945_01565; GCA_002088945_01567; GCA_002088945_01569; GCA_002088945_01962; GCA_002088945_01964; GCA_002088945_02040; GCA_002088945_02167; GCA_002088945_02320; GCA_002088945_02322; GCA_002088945_02350; GCA_002088945_02506; GCA_002088945_02509; GCA_002088945_02511; GCA_002088945_02870; GCA_002088945_02872; GCA_002088945_02988; GCA_002088945_03215
Mixed, incl. Carboxylic acid transport, and Potassium ion transport: GCA_002088945_00127; GCA_002088945_00128; GCA_002088945_00498; GCA_002088945_00499; GCA_002088945_00502; GCA_002088945_00503; GCA_002088945_00504; GCA_002088945_00505; GCA_002088945_00506; GCA_002088945_00956; GCA_002088945_01078; GCA_002088945_01249; GCA_002088945_01333; GCA_002088945_01334; GCA_002088945_01962; GCA_002088945_01964; GCA_002088945_02320; GCA_002088945_02322; GCA_002088945_02350; GCA_002088945_02988; GCA_002088945_03215
Mixed, incl. Carboxylic acid transport, and Citrate transporter: GCA_002088945_00956; GCA_002088945_01078; GCA_002088945_01249; GCA_002088945_01333; GCA_002088945_01334; GCA_002088945_01962; GCA_002088945_01964; GCA_002088945_02320; GCA_002088945_02322; GCA_002088945_02988; GCA_002088945_03215
Symporter activity, and C4-dicarboxylate anaerobic carrier: GCA_002088945_00956; GCA_002088945_01078; GCA_002088945_01249; GCA_002088945_02988; GCA_002088945_03215
Mixed, incl. TrkA-C domain, and NMT1/THI5 like: GCA_002088945_00127; GCA_002088945_00128; GCA_002088945_00498; GCA_002088945_00499; GCA_002088945_00502; GCA_002088945_00503; GCA_002088945_00504; GCA_002088945_00505; GCA_002088945_00506; GCA_002088945_02350
Mixed, incl. TrkA-C domain, and Leucyltransferase activity: GCA_002088945_00502; GCA_002088945_00503; GCA_002088945_00504; GCA_002088945_00505; GCA_002088945_00506
Mostly uncharacterized, incl. TRAM domain, and Cell-cell signaling: GCA_002088945_00974; GCA_002088945_00975; GCA_002088945_00976; GCA_002088945_01565; GCA_002088945_01567; GCA_002088945_01569; GCA_002088945_02040; GCA_002088945_02167; GCA_002088945_02506; GCA_002088945_02509; GCA_002088945_02511; GCA_002088945_02870; GCA_002088945_02872
Mixed, incl. TRAM domain, and Dihydrouridine synthase (Dus): GCA_002088945_00974; GCA_002088945_00975; GCA_002088945_00976; GCA_002088945_01565; GCA_002088945_01567; GCA_002088945_01569
HslUV protease complex, and ATP-dependent peptidase activity: GCA_002088945_00479; GCA_002088945_00480; GCA_002088945_00481; GCA_002088945_02545; GCA_002088945_02546
Mixed, incl. Cell-cell signaling, and Protein adenylylation: GCA_002088945_02040; GCA_002088945_02167; GCA_002088945_02506; GCA_002088945_02509; GCA_002088945_02511
Mostly uncharacterized, incl. Starch and sucrose metabolism, and Gluconolactonase activity: GCA_002088945_00198; GCA_002088945_00535; GCA_002088945_00619; GCA_002088945_00873; GCA_002088945_00886; GCA_002088945_00887; GCA_002088945_00889; GCA_002088945_00890; GCA_002088945_00891; GCA_002088945_00892; GCA_002088945_00895; GCA_002088945_00896; GCA_002088945_00898; GCA_002088945_00900; GCA_002088945_00902; GCA_002088945_01286; GCA_002088945_01425; GCA_002088945_01428; GCA_002088945_01429; GCA_002088945_01430; GCA_002088945_01431; GCA_002088945_01432; GCA_002088945_01433; GCA_002088945_01783; GCA_002088945_01784; GCA_002088945_01785; GCA_002088945_01786; GCA_002088945_01787; GCA_002088945_01788; GCA_002088945_01789; GCA_002088945_01790; GCA_002088945_01988; GCA_002088945_01989; GCA_002088945_02271; GCA_002088945_02360; GCA_002088945_02715; GCA_002088945_03019; GCA_002088945_03053; GCA_002088945_03175; GCA_002088945_03294; GCA_002088945_03297; GCA_002088945_03298; GCA_002088945_03299; GCA_002088945_03300
Mixed, incl. Starch and sucrose metabolism, and Gluconolactonase activity: GCA_002088945_00198; GCA_002088945_00535; GCA_002088945_00619; GCA_002088945_00873; GCA_002088945_00895; GCA_002088945_00896; GCA_002088945_00898; GCA_002088945_00900; GCA_002088945_00902; GCA_002088945_01286; GCA_002088945_01425; GCA_002088945_01428; GCA_002088945_01429; GCA_002088945_01430; GCA_002088945_01431; GCA_002088945_01432; GCA_002088945_01433; GCA_002088945_01783; GCA_002088945_01784; GCA_002088945_01785; GCA_002088945_01786; GCA_002088945_01787; GCA_002088945_01788; GCA_002088945_01789; GCA_002088945_01790; GCA_002088945_01988; GCA_002088945_01989; GCA_002088945_02271; GCA_002088945_02360; GCA_002088945_02715; GCA_002088945_03019; GCA_002088945_03053; GCA_002088945_03175; GCA_002088945_03294; GCA_002088945_03297; GCA_002088945_03298; GCA_002088945_03299; GCA_002088945_03300
Mixed, incl. Starch and sucrose metabolism, and Gluconolactonase activity: GCA_002088945_00198; GCA_002088945_00535; GCA_002088945_00619; GCA_002088945_00873; GCA_002088945_00902; GCA_002088945_01286; GCA_002088945_01425; GCA_002088945_01428; GCA_002088945_01429; GCA_002088945_01430; GCA_002088945_01431; GCA_002088945_01432; GCA_002088945_01433; GCA_002088945_01783; GCA_002088945_01784; GCA_002088945_01785; GCA_002088945_01786; GCA_002088945_01787; GCA_002088945_01788; GCA_002088945_01789; GCA_002088945_01790; GCA_002088945_01988; GCA_002088945_01989; GCA_002088945_02271; GCA_002088945_02360; GCA_002088945_02715; GCA_002088945_03019; GCA_002088945_03053; GCA_002088945_03175; GCA_002088945_03298
Mixed, incl. Trehalose metabolic process, and NADPH dehydrogenase (quinone) activity: GCA_002088945_00902; GCA_002088945_01783; GCA_002088945_01784; GCA_002088945_01785; GCA_002088945_01786; GCA_002088945_01787; GCA_002088945_01788; GCA_002088945_01789; GCA_002088945_01790; GCA_002088945_02271; GCA_002088945_02360; GCA_002088945_03019; GCA_002088945_03053; GCA_002088945_03175; GCA_002088945_03298
Trehalose metabolic process, and Domain of unknown function (DUF1330): GCA_002088945_01785; GCA_002088945_01786; GCA_002088945_01787; GCA_002088945_01788; GCA_002088945_01789
NADPH dehydrogenase (quinone) activity, and tryptophan-tRNA ligase activity: GCA_002088945_02360; GCA_002088945_03019; GCA_002088945_03053; GCA_002088945_03175; GCA_002088945_03298
Mixed, incl. Gluconolactonase activity, and Starch and sucrose metabolism: GCA_002088945_00198; GCA_002088945_00535; GCA_002088945_00619; GCA_002088945_00873; GCA_002088945_01286; GCA_002088945_01425; GCA_002088945_01428; GCA_002088945_01429; GCA_002088945_01430; GCA_002088945_01431; GCA_002088945_01432; GCA_002088945_01433; GCA_002088945_02715
Mixed, incl. Small Multidrug Resistance protein, and UbiA prenyltransferase family: GCA_002088945_01428; GCA_002088945_01429; GCA_002088945_01430; GCA_002088945_01431; GCA_002088945_01432; GCA_002088945_01433
Gluconolactonase activity, and Methanol metabolic process: GCA_002088945_00198; GCA_002088945_00619; GCA_002088945_00873; GCA_002088945_01286; GCA_002088945_02715
Mostly uncharacterized, incl. Ribosome binding: GCA_002088945_00886; GCA_002088945_00887; GCA_002088945_00889; GCA_002088945_00890; GCA_002088945_00891; GCA_002088945_00892
Cell redox homeostasis, and Thioredoxin peroxidase activity: GCA_002088945_00268; GCA_002088945_01110; GCA_002088945_01342; GCA_002088945_02633; GCA_002088945_02675
Mostly uncharacterized, incl. Uracil DNA N-glycosylase activity, and Virulence factor BrkB: GCA_002088945_00517; GCA_002088945_00592; GCA_002088945_00743; GCA_002088945_00744; GCA_002088945_00753; GCA_002088945_00754; GCA_002088945_00874; GCA_002088945_00875; GCA_002088945_00876; GCA_002088945_00877; GCA_002088945_00878; GCA_002088945_00879; GCA_002088945_00880; GCA_002088945_01124; GCA_002088945_01508; GCA_002088945_01510; GCA_002088945_01833; GCA_002088945_01835; GCA_002088945_01836; GCA_002088945_01837; GCA_002088945_01867; GCA_002088945_01869; GCA_002088945_02174; GCA_002088945_02695; GCA_002088945_02697; GCA_002088945_02698; GCA_002088945_02699; GCA_002088945_02837; GCA_002088945_02838; GCA_002088945_02839; GCA_002088945_02840; GCA_002088945_02887; GCA_002088945_02888; GCA_002088945_02889; GCA_002088945_02890; GCA_002088945_02891; GCA_002088945_02991; GCA_002088945_03030; GCA_002088945_03031; GCA_002088945_03032; GCA_002088945_03118; GCA_002088945_03119; GCA_002088945_03120
Mostly uncharacterized, incl. Uracil DNA N-glycosylase activity, and Virulence factor BrkB: GCA_002088945_00517; GCA_002088945_00592; GCA_002088945_00743; GCA_002088945_00744; GCA_002088945_00753; GCA_002088945_00754; GCA_002088945_00874; GCA_002088945_00875; GCA_002088945_00876; GCA_002088945_00877; GCA_002088945_00878; GCA_002088945_00879; GCA_002088945_00880; GCA_002088945_01124; GCA_002088945_01867; GCA_002088945_01869; GCA_002088945_02174; GCA_002088945_02695; GCA_002088945_02697; GCA_002088945_02698; GCA_002088945_02699; GCA_002088945_02837; GCA_002088945_02838; GCA_002088945_02839; GCA_002088945_02840; GCA_002088945_02887; GCA_002088945_02888; GCA_002088945_02889; GCA_002088945_02890; GCA_002088945_02891; GCA_002088945_02991; GCA_002088945_03030; GCA_002088945_03031; GCA_002088945_03032; GCA_002088945_03118; GCA_002088945_03119; GCA_002088945_03120
Mixed, incl. Uracil DNA N-glycosylase activity, and Virulence factor BrkB: GCA_002088945_00517; GCA_002088945_00592; GCA_002088945_00743; GCA_002088945_00744; GCA_002088945_00753; GCA_002088945_00754; GCA_002088945_00878; GCA_002088945_00879; GCA_002088945_00880; GCA_002088945_01124; GCA_002088945_01867; GCA_002088945_01869; GCA_002088945_02174; GCA_002088945_02695; GCA_002088945_02697; GCA_002088945_02698; GCA_002088945_02699; GCA_002088945_02991; GCA_002088945_03030; GCA_002088945_03031; GCA_002088945_03032; GCA_002088945_03118; GCA_002088945_03119; GCA_002088945_03120
